Organism: Gelidibacter gilvus. Proteins placed by automatic annotation (unreviewed entries).

Member: dTDP-4-dehydrorhamnose 3,5-epimerase (EC 5.1.3.13). Genes: rfbC (ESZ48_01715, A0A4Q0XME5)
  dTDP-4-dehydro-6-deoxy-alpha-D-glucose = dTDP-4-dehydro-beta-L-rhamnose [RHEA:16969]
Member: dTDP-4-dehydrorhamnose reductase (EC 1.1.1.133). Genes: rfbD (ESZ48_01720, A0A4Q0XJS4), ESZ48_05455 (A0A4Q0XLR2)
  dTDP-beta-L-rhamnose + NADP(+) = dTDP-4-dehydro-beta-L-rhamnose + NADPH + H(+) [RHEA:21796]

Pathway: dTDP-L-rhamnose biosynthesis (carbohydrate biosynthesis) in Gelidibacter gilvus.
